Organism: Sinocyclocheilus grahami. Proteins placed by automatic annotation (unreviewed entries).

Member: trimethyllysine dioxygenase (EC 1.14.11.8). Genes: LOC107581969 (A0A672QZX9)
  N(6),N(6),N(6)-trimethyl-L-lysine + 2-oxoglutarate + O2 = (3S)-3-hydroxy-N(6),N(6),N(6)-trimethyl-L-lysine + succinate + CO2 [RHEA:14181]
Member: gamma-butyrobetaine dioxygenase (EC 1.14.11.1). Genes: bbox1 (A0A672K7M4), LOC107553100 (A0A672Q296)
  4-(trimethylamino)butanoate + 2-oxoglutarate + O2 = carnitine + succinate + CO2 [RHEA:24028]
Other members. Genes: ENSSGRG00000011157.1 (A0A672KZE1)

Pathway: carnitine biosynthesis (amine and polyamine biosynthesis) in Sinocyclocheilus grahami.
